DTTP biosynthesis in Marinibacterium profundimaris

Class: Pyrimidine metabolism. Proteins placed by automatic annotation (unreviewed entries).

Member: thymidylate synthase (FAD) (EC 2.1.1.148). Genes: thyX (ATO3_15885, A0A225NGS4)
  dUMP + (6R)-5,10-methylene-5,6,7,8-tetrahydrofolate + NADPH + H(+) = dTMP + (6S)-5,6,7,8-tetrahydrofolate + NADP(+) [RHEA:29043]
